DUMP biosynthesis in Oceanobacillus zhaokaii

Class: Pyrimidine metabolism. Proteins placed by automatic annotation (unreviewed entries).

Sub-pathway: dUMP from dCTP (dUTP route)
Step 2 of 2: dUTP diphosphatase (EC 3.6.1.23). Genes: dut (CUC15_12255, A0A345PI19)
  dUTP + H2O = dUMP + diphosphate + H(+) [RHEA:10248]
